Pathway: Biotin metabolism - Pendulispora brunnea
KEGG pathway pbru00780
Organism: Pendulispora brunnea (Prokaryotes > Bacteria > Myxococcota > Pendulispora)
Projected from a reference pathway through KEGG orthologs, so not all of it need apply to this organism.
Only part of this genome's gene assignments is listed here.
Class: Metabolism > Metabolism of cofactors and vitamins

Biotin (vitamin H or vitamin B7) is the essential cofactor of biotin-dependent carboxylases, such as pyruvate carboxylase and acetyl-CoA carboxylase. Mammals cannot synthesize biotin, while in bacteria, fungi, and plants it is synthesized from pimelate thioester through different pathways. In E. coli and many organisms, pimelate thioester is derived from malonyl-ACP. The pathway starts with the methylation to malonyl-ACP methyl ester, followed by the fatty acid chain elongation cycle to form pimeloyl-ACP methyl ester, which is then demethylated to form pimeloyl-ACP. Pimeloyl-ACP is converted to biotin through the final four steps in the biotin bicyclic ring assembly, which are conserved among biotin-producing organisms. In B. subtilis, biotin is derived from pimeloyl-ACP formed by oxidative cleavage of long-chain acyl-ACPs. Some bacteria synthesize biotin from pimeloyl-CoA derived from pimelate. Biotin is covalently attached to biotin-dependent carboxylase by biotin protein ligase, also known as holocarboxylase synthase in mammals, to form an active holocarboxylase. After degradation of the biotinylated carboxylase into biocytin, it is further degraded by biotinidase to release free biotin, which is recycled in holocarboxylase synthesis. Biotin is catabolized by beta-oxidation of the valeric acid side chain or oxidation of sulfur in the heterocyclic ring.

Reactions
* Malonyl-[acp] methyl ester => 3-Ketoglutaryl-[acp] methyl ester. Malonyl-[acp] methyl ester + Malonyl-[acyl-carrier protein] <=> 3-Ketoglutaryl-[acp] methyl ester + CO2 + Acyl-carrier protein (R10115, EC 2.3.1.179). Catalysed by 3-oxoacyl-[acyl-carrier-protein] synthase II: fabF (LZC95_12545).
* 3-Ketoglutaryl-[acp] methyl ester => 3-Hydroxyglutaryl-[acp] methyl ester. 3-Ketoglutaryl-[acp] methyl ester + NADPH + H+ <=> 3-Hydroxyglutaryl-[acp] methyl ester + NADP+ (R10116, EC 1.1.1.100). Catalysed by 3-oxoacyl-[acyl-carrier protein] reductase: LZC95_31110, LZC95_47855.
* Glutaryl-[acp] methyl ester => 3-Ketopimeloyl-[acp] methyl ester. Glutaryl-[acp] methyl ester + Malonyl-[acyl-carrier protein] <=> 3-Ketopimeloyl-[acp] methyl ester + CO2 + Acyl-carrier protein (R10119, EC 2.3.1.179). Catalysed by 3-oxoacyl-[acyl-carrier-protein] synthase II: fabF.
* 3-Ketopimeloyl-[acp] methyl ester => 3-Hydroxypimeloyl-[acp] methyl ester. 3-Ketopimeloyl-[acp] methyl ester + NADPH + H+ <=> 3-Hydroxypimeloyl-[acp] methyl ester + NADP+ (R10120, EC 1.1.1.100). Catalysed by 3-oxoacyl-[acyl-carrier protein] reductase: LZC95_31110, LZC95_47855.
* Pimeloyl-[acyl-carrier protein] => 8-Amino-7-oxononanoate. Pimeloyl-[acyl-carrier protein] + L-Alanine <=> 8-Amino-7-oxononanoate + Acyl-carrier protein + CO2 (R10124, EC 2.3.1.47). Catalysed by 8-amino-7-oxononanoate synthase: LZC95_47035.
* Pimeloyl-CoA => 8-Amino-7-oxononanoate. Pimeloyl-CoA + L-Alanine <=> 8-Amino-7-oxononanoate + CoA + CO2 (R03210, EC 2.3.1.47). Catalysed by 8-amino-7-oxononanoate synthase: LZC95_47035.
* 8-Amino-7-oxononanoate => 7,8-Diaminononanoate. S-Adenosyl-L-methionine + 8-Amino-7-oxononanoate <=> S-Adenosyl-4-methylthio-2-oxobutanoate + 7,8-Diaminononanoate (R03231, EC 2.6.1.62). Catalysed by adenosylmethionine---8-amino-7-oxononanoate aminotransferase: bioA (LZC95_15235).
